# Mismatch repair - Streptomyces genisteinicus
KEGG pathway sgj03430
Organism: Streptomyces genisteinicus (Prokaryotes > Bacteria > Actinomycetota > Streptomyces)
The steps and any description are KEGG's general ones. This genome's genes are matched to them by orthology.
Class: Genetic Information Processing > Replication and repair

Genes
- pcrA (IAG43_19175): DNA helicase PcrA [K03657; EC 5.6.2.4]
- IAG43_21205: ATP-dependent helicase [K03657; EC 5.6.2.4]
- IAG43_21230: ATP-dependent DNA helicase UvrD2 [K03657; EC 5.6.2.4]
- IAG43_20605: exodeoxyribonuclease VII large subunit [K03601; EC 3.1.11.6]
- IAG43_20600: exodeoxyribonuclease VII small subunit [K03602; EC 3.1.11.6]
- IAG43_10675: single-stranded DNA-binding protein [K03111]
- IAG43_15615: single-stranded DNA-binding protein [K03111]
- dnaE (IAG43_07685): DNA polymerase III subunit alpha [K02337; EC 2.7.7.7]
- dnaN (IAG43_15765): DNA polymerase III subunit beta [K02338; EC 2.7.7.7]
- IAG43_14995: DNA polymerase III subunit gamma and tau [K02343; EC 2.7.7.7]
- holA (IAG43_10070): DNA polymerase III subunit delta [K02340; EC 2.7.7.7]
- IAG43_17075: DNA polymerase III subunit delta' [K02341; EC 2.7.7.7]
- IAG43_26205: 3'-5' exonuclease [K02342; EC 2.7.7.7]
- IAG43_04990: 3'-5' exonuclease [K02342; EC 2.7.7.7]
- IAG43_06685: DEDDh family exonuclease [K02342; EC 2.7.7.7]
- ligA (IAG43_22640): NAD-dependent DNA ligase LigA [K01972; EC 6.5.1.2]
- ligA (IAG43_02190): NAD-dependent DNA ligase LigA [K01972; EC 6.5.1.2]
